FAD biosynthesis in Halalkalibacter okhensis

Class: Cofactor biosynthesis. Proteins placed by automatic annotation (unreviewed entries).

Sub-pathway: FAD from FMN
Step 1 of 1: FAD synthase (EC 2.7.7.2); riboflavin kinase (EC 2.7.1.26). Genes: LQ50_12910 (A0A0B0II35)
  FMN + ATP + H(+) = FAD + diphosphate [RHEA:17237]
  riboflavin + ATP = FMN + ADP + H(+) [RHEA:14357]
